A KEGG organism pathway
Organism: Nocardia wallacei (Prokaryotes > Bacteria > Actinomycetota > Nocardia)
The steps and any description are KEGG's general ones. This genome's genes are matched to them by orthology.

Reaction sequence 1 (genes listed for only part of it):
Step 1: Chorismate <=> Isochorismate (R01717, EC 5.4.4.2). Catalysed by isochorismate synthase: NWFMUON74_69230.
Step 2: Isochorismate => 2-Succinyl-5-enolpyruvyl-6-hydroxy-3-cyclohexene-1-carboxylate. Isochorismate + 2-Oxoglutarate <=> 2-Succinyl-5-enolpyruvyl-6-hydroxy-3-cyclohexene-1-carboxylate + CO2 (R08165, EC 2.2.1.9). Catalysed by 2-succinyl-5-enolpyruvyl-6-hydroxy-3-cyclohexene-1-carboxylate synthase: menD (NWFMUON74_65360).
Step 3: 2-Succinyl-5-enolpyruvyl-6-hydroxy-3-cyclohexene-1-carboxylate => (1R,6R)-6-Hydroxy-2-succinylcyclohexa-2,4-diene-1-carboxylate. Reaction R08166. No gene is listed for this step.
Step 4: (1R,6R)-6-Hydroxy-2-succinylcyclohexa-2,4-diene-1-carboxylate => 2-Succinylbenzoate. 2-Succinylbenzoate + H2O <=> (1R,6R)-6-Hydroxy-2-succinylcyclohexa-2,4-diene-1-carboxylate (R04031, EC 4.2.1.113). Catalysed by o-succinylbenzoate synthase: menC (NWFMUON74_70100).
Step 5: 2-Succinylbenzoate => 2-Succinylbenzoyl-CoA. ATP + 2-Succinylbenzoate + CoA <=> AMP + Diphosphate + 2-Succinylbenzoyl-CoA (R04030, EC 6.2.1.26). Catalysed by o-succinylbenzoate---CoA ligase: NWFMUON74_65450.
Step 6: 2-Succinylbenzoyl-CoA <=> 1,4-Dihydroxy-2-naphthoyl-CoA. 2-Succinylbenzoyl-CoA <=> 1,4-Dihydroxy-2-naphthoyl-CoA + H2O (R07263, EC 4.1.3.36). Catalysed by naphthoate synthase: menB (NWFMUON74_65400).
Step 7: 1,4-Dihydroxy-2-naphthoyl-CoA => 1,4-Dihydroxy-2-naphthoate. 1,4-Dihydroxy-2-naphthoyl-CoA + H2O <=> 1,4-Dihydroxy-2-naphthoate + CoA (R07262, EC 3.1.2.28). Catalysed by 1,4-dihydroxy-2-naphthoyl-CoA hydrolase: NWFMUON74_42090.
Step 8: 1,4-Dihydroxy-2-naphthoate + all-trans-Polyprenyl diphosphate => Demethylmenaquinol. all-trans-Polyprenyl diphosphate + 1,4-Dihydroxy-2-naphthoate <=> Demethylmenaquinol + Diphosphate + CO2 (R10757, EC 2.5.1.74). Catalysed by 1,4-dihydroxy-2-naphthoate polyprenyltransferase: menA (NWFMUON74_65490).
Step 9: Demethylmenaquinol => Menaquinol. Demethylmenaquinol + S-Adenosyl-L-methionine <=> Menaquinol + S-Adenosyl-L-homocysteine (R09736, EC 2.1.1.163). Catalysed by demethylmenaquinone methyltransferase / 2-methoxy-6-polyprenyl-1,4-benzoquinol methylase: menG (NWFMUON74_65280).

Further reactions:
2-Methoxy-6-all-trans-polyprenyl-1,4-benzoquinol => 5-Methoxy-2-methyl-3-(all-trans-polyprenyl)benzene-1,4-diol. S-Adenosyl-L-methionine + 2-Methoxy-6-all-trans-polyprenyl-1,4-benzoquinol <=> S-Adenosyl-L-homocysteine + 5-Methoxy-2-methyl-3-(all-trans-polyprenyl)benzene-1,4-diol (R09737, EC 2.1.1.201). Catalysed by demethylmenaquinone methyltransferase / 2-methoxy-6-polyprenyl-1,4-benzoquinol methylase: menG.
Chorismate => 3-[(1-Carboxyvinyl)oxy]benzoate. Chorismate <=> 3-[(1-Carboxyvinyl)oxy]benzoate + H2O (R10666, EC 4.2.1.151). Catalysed by chorismate dehydratase: mqnA (NWFMUON74_45560).
Phylloquinone => Phylloquinol. Phylloquinone + NADH + H+ <=> Phylloquinol + NAD+ (R03816, EC 1.6.5.2). Catalysed by NAD(P)H dehydrogenase (quinone): NWFMUON74_42280; NAD(P)H dehydrogenase (quinone): NWFMUON74_66850.
Menaquinone => Menaquinol. Menaquinone + H+ + NADH <=> Menaquinol + NAD+ (R02964, EC 1.6.5.2). Catalysed by NAD(P)H dehydrogenase (quinone): NWFMUON74_42280; NAD(P)H dehydrogenase (quinone): NWFMUON74_66850.
3-(4-Hydroxyphenyl)pyruvate => Homogentisate. 3-(4-Hydroxyphenyl)pyruvate + Oxygen <=> Homogentisate + CO2 (R02521, EC 1.13.11.27). Catalysed by 4-hydroxyphenylpyruvate dioxygenase: NWFMUON74_64730.
2-Polyprenyl-6-methoxy-1,4-benzoquinone + S-Adenosyl-L-methionine <=> 2-Polyprenyl-3-methyl-6-methoxy-1,4-benzoquinone + S-Adenosyl-L-homocysteine (R08774). Catalysed by demethylmenaquinone methyltransferase / 2-methoxy-6-polyprenyl-1,4-benzoquinol methylase: menG.

The pathway described above: Ubiquinone and other terpenoid-quinone biosynthesis - Nocardia wallacei
KEGG pathway nwl00130
Class: Metabolism > Metabolism of cofactors and vitamins

Ubiquinone (UQ), also called coenzyme Q, and plastoquinone (PQ) are electron carriers in oxidative phosphorylation and photosynthesis, respectively. The quinoid nucleus of ubiquinone is derived from the shikimate pathway; 4-hydroxybenzoate is directly formed from chorismate in bacteria, while it can be formed from either chorismate or tyrosine in yeast. The following biosynthesis of terpenoid moiety involves reactions of prenylation, decarboxylation, and three hydroxylations alternating with three methylations. The order of these reactions are somewhat different between bacteria and yeast. Phylloquinone (vitamin K1), menaquinone (vitamin K2), and tocopherol (vitamin E) are fat-soluble vitamins. Phylloquinone is a compound present in all photosynthetic plants serving as a cofactor for photosystem I-mediated electron transport. Menaquinone is an obligatory component of the electron-transfer pathway in bacteria.
